Organism: Trichoplax adhaerens. Proteins placed by automatic annotation (unreviewed entries).

Sub-pathway: lanosterol from farnesyl diphosphate
Step 1 of 3: squalene synthase (EC 2.5.1.21). Genes: TRIADDRAFT_27912 (B3S1Z2)
  2 (2E,6E)-farnesyl diphosphate + NADPH + H(+) = squalene + 2 diphosphate + NADP(+) [RHEA:32295]
  2 (2E,6E)-farnesyl diphosphate + NADH + H(+) = squalene + 2 diphosphate + NAD(+) [RHEA:32299]
  presqualene diphosphate + NADPH + H(+) = squalene + diphosphate + NADP(+) [RHEA:22232]
  presqualene diphosphate + NADH + H(+) = squalene + diphosphate + NAD(+) [RHEA:22228]
  2 (2E,6E)-farnesyl diphosphate = presqualene diphosphate + diphosphate [RHEA:22672]
Step 2 of 3: squalene monooxygenase (EC 1.14.14.17). Genes: TRIADDRAFT_63342 (B3S1H7)
  squalene + reduced [NADPH--hemoprotein reductase] + O2 = (S)-2,3-epoxysqualene + oxidized [NADPH--hemoprotein reductase] + H2O + H(+) [RHEA:25282]

Pathway: lanosterol biosynthesis (terpene metabolism) in Trichoplax adhaerens.
